Acetyl-CoA biosynthesis in Tenacibaculum jejuense

Class: Metabolic intermediate biosynthesis. Proteins placed by automatic annotation (unreviewed entries).

Sub-pathway: acetyl-CoA from acetate
Step 1 of 2: acetate kinase (EC 2.7.2.1). Genes: ackA (TJEJU_1110, A0A238U8X3)
  acetate + ATP = acetyl phosphate + ADP [RHEA:11352]
Step 2 of 2: phosphate acetyltransferase (EC 2.3.1.8). Genes: pta (TJEJU_1109, A0A238U6N2)
  acetyl-CoA + phosphate = acetyl phosphate + CoA [RHEA:19521]
